Organism: Prasinoderma coloniale
Source: MapMan bin assignment (PLAZA 5.0)

Genes assigned to this bin (1):
- PRCOL_00005400

MapMan bin: Cytoskeleton organisation > microtubular network > microtubule Tubulin heterodimer formation > gamma-Tubulin Ring Complex (gamma-TuRC) > component GCP3
Identifier: 20.1.2.1.3
Parent bin: Cytoskeleton organisation > microtubular network > microtubule Tubulin heterodimer formation > gamma-Tubulin Ring Complex (gamma-TuRC)
